Organism: Solanum tuberosum
Source: MapMan bin assignment (PLAZA 5.0)

Permease component TGD1 (1):
- LOC102597063 (protein TRIGALACTOSYLDIACYLGLYCEROL 1, chloroplastic)

Substrate binding component TGD2 (1):
- LOC102589297 (protein TRIGALACTOSYLDIACYLGLYCEROL 2, chloroplastic)

MapMan bin: Lipid metabolism > lipid trafficking > endoplasmic reticulum-plastid lipid transfer > TGD lipid importer complex
Identifier: 5.8.2.2
Parent bin: Lipid metabolism > lipid trafficking > endoplasmic reticulum-plastid lipid transfer
Child terms with annotated genes: Lipid metabolism > lipid trafficking > endoplasmic reticulum-plastid lipid transfer > TGD lipid importer complex > permease component TGD1 (1); Lipid metabolism > lipid trafficking > endoplasmic reticulum-plastid lipid transfer > TGD lipid importer complex > substrate binding component TGD2 (1)
